Lipoprotein biosynthesis (N-acyl transfer) in Nocardioides humilatus

Class: Protein modification. Proteins placed by automatic annotation (unreviewed entries).

Member: apolipoprotein N-acyltransferase (EC 2.3.1.269). Genes: lnt (F0U44_19925, A0A5B1L5V2)
  N-terminal S-1,2-diacyl-sn-glyceryl-L-cysteinyl-[lipoprotein] + a glycerophospholipid = N-acyl-S-1,2-diacyl-sn-glyceryl-L-cysteinyl-[lipoprotein] + a 2-acyl-sn-glycero-3-phospholipid + H(+) [RHEA:48228]
